EMBL GEMs Chryseobacterium piperi CTM: Methionine Metabolism
Organism: Chryseobacterium piperi CTM
21 reactions and 17 genes.
The model file names no subsystems; reactions are grouped by the subsystem or pathway that their identifiers have in BiGG, VMH, KEGG or MetaCyc, so a group may be only a fragment of its pathway.

1. Homoserine O trans acetylase (HSERTA), EC 2.3.1.31
   Acetyl-CoA + L-Homoserine ⇌ CoA + O Acetyl L homoserine  (cytosol)
   Genes: WP_034685558.1

2. O acetylhomoserine  thiol  lyase (AHSERL2), EC 2.5.1.49
   Hydrogen sulfide + O Acetyl L homoserine → Acetate + H+ + L-Homocysteine  (cytosol)
   Genes: WP_034687056.1

3. Adenosylhomocysteinase (AHCi), EC 3.3.1.1
   S-Adenosyl-L-homocysteine + H2O ⇌ Adenosine + L-Homocysteine  (cytosol)
   Genes: WP_034682430.1

4. Cystathionine beta synthase (CYSTS), EC 4.2.1.22
   L-Homocysteine + L-Serine → L-Cystathionine + H2O  (cytosol)
   Genes: WP_034685075.1 or WP_034686190.1

5. Cystathionine g lyase (CYSTGL), EC 4.4.1.1
   L-Cystathionine + H2O → 2-Oxobutanoate + L-Cysteine + Ammonium  (cytosol)
   Genes: WP_034687056.1

6. Metb1 (METB1), EC 2.5.1.48
   L-Cysteine + O Acetyl L homoserine → Acetate + L-Cystathionine + H+  (cytosol)
   Genes: WP_034687056.1

7. Cystathionine b-lyase (CYSTL), EC 4.4.1.8
   L-Cystathionine + H2O → L-Homocysteine + Ammonium + Pyruvate  (cytosol)
   Genes: WP_034687559.1

8. Methionine synthase (METS), EC 2.1.1.13
   5-Methyltetrahydrofolate + L-Homocysteine → H+ + L-Methionine + 5,6,7,8-Tetrahydrofolate  (cytosol)
   Genes: WP_034681863.1 or WP_051887319.1

9. Methionine adenosyltransferase (METAT), EC 2.5.1.6
   ATP + H2O + L-Methionine → S-Adenosyl-L-methionine + Phosphate + Diphosphate  (cytosol)
   Genes: WP_034684186.1

10. Cytosine 5 methyltransferase (CYTOM), EC 2.1.1.37
   S-Adenosyl-L-methionine + Cytosine ⇌ S-Adenosyl-L-homocysteine + H+ + 5-Methylcytosine  (cytosol)

11. S-adenosylhomocysteine nucleosidase (AHCYSNS), EC 3.2.2.9
   S-Adenosyl-L-homocysteine + H2O → Adenine + S-Ribosyl-L-homocysteine  (cytosol)
   Genes: WP_034685358.1

12. Methionine g lyase (METGL), EC 4.4.1.11
   H2O + L-Methionine → 2-Oxobutanoate + Ammonium + Methanethiol  (cytosol)
   Genes: WP_034685562.1

13. Methionine oxidation (spontaneous) (METOX1s)
   Hydrogen peroxide + L-Methionine → H2O + L-Methionine Sulfoxide  (cytosol)
   Genes: none (spontaneous)

14. L-methionine-S-oxide reductase (METSOXR1), EC 1.8.4.14
   L-Methionine Sulfoxide + Reduced thioredoxin → H2O + L-Methionine + Oxidized thioredoxin  (cytosol)
   Genes: WP_034681363.1 or WP_034688084.1

15. Methionine oxidation 2 (spontaneous) (METOX2s)
   Hydrogen peroxide + L-Methionine → H2O + L-methionine-R-sulfoxide  (cytosol)
   Genes: none (spontaneous)

16. L-methionine-R-sulfoxide reductase (METSOXR2), EC 1.8.4.14
   L-methionine-R-sulfoxide + Reduced thioredoxin → H2O + L-Methionine + Oxidized thioredoxin  (cytosol)
   Genes: WP_034688084.1 or WP_084675585.1 or (WP_034682284.1 and WP_034686678.1) or (WP_034686678.1 and WP_034687245.1)

17. METS (METS_1), EC 2.1.1.13
   5-Methyltetrahydrofolate + L-Homocysteine → L-Methionine + 5,6,7,8-Tetrahydrofolate  (cytosol)
   Genes: WP_034681863.1 or WP_051887319.1

18. O-succinylhomoserine lyase (L-cysteine) (SHSL1), EC 2.5.1.48
   L-Cysteine + O-Succinyl-L-homoserine → L-Cystathionine + H+ + Succinate  (cytosol)
   Genes: WP_034687056.1 or (WP_034685562.1 and WP_034687056.1)

19. Homoserine O-succinyltransferase (HSST), EC 2.3.1.46
   L-Homoserine + Succinyl-CoA → CoA + O-Succinyl-L-homoserine  (cytosol)

20. O-succinylhomoserine lyase (H2S) (SHSL2r), EC 2.5.1.48
   Hydrogen sulfide + O-Succinyl-L-homoserine → H+ + L-Homocysteine + Succinate  (cytosol)
   Genes: WP_034687056.1

21. O succinylhomoserine lyase  elimination   reversible (SHSL4r), EC 4.2.99.9
   H2O + O-Succinyl-L-homoserine → 2-Oxobutanoate + H+ + Ammonium + Succinate  (cytosol)
   Genes: WP_034687056.1 or (WP_034685562.1 and WP_034687056.1)